Polyamine metabolism > putrescine biosynthesis > cytosolic pathway > ornithine decarboxylase
Oryza sativa Kitaake, MapMan bin assignment (PLAZA 5.0)

Identifier: 8.1.2.1
Parent bin: Polyamine metabolism > putrescine biosynthesis > cytosolic pathway

Genes assigned to this bin (3):
- OsKitaake09g183700
- OsKitaake02g171400
- OsKitaake04g014900
